DTTP biosynthesis in Carnobacterium viridans

Class: Pyrimidine metabolism. Proteins placed by automatic annotation (unreviewed entries).

Member: thymidylate synthase (EC 2.1.1.45). Genes: thyA (SAMN04487752_0527, A0A1H0XWE7)
  dUMP + (6R)-5,10-methylene-5,6,7,8-tetrahydrofolate = 7,8-dihydrofolate + dTMP [RHEA:12104]
